Glycerol degradation via glycerol kinase pathway in Albidovulum denitrificans

Class: Polyol metabolism. Proteins placed by automatic annotation (unreviewed entries).

Sub-pathway: sn-glycerol 3-phosphate from glycerol
Step 1 of 1: glycerol kinase (EC 2.7.1.30). Genes: glpK (LX70_02817, A0A2S8S555)
  glycerol + ATP = sn-glycerol 3-phosphate + ADP + H(+) [RHEA:21644]
